Organism: Deminuibacter soli. Proteins placed by automatic annotation (unreviewed entries).

Sub-pathway: D-glycero-alpha-D-manno-heptose 7-phosphate and D-glycero-beta-D-manno-heptose 7-phosphate from sedoheptulose 7-phosphate
Step 1 of 1: D-sedoheptulose-7-phosphate isomerase (EC 5.3.1.28). Genes: gmhA (DXN05_24050, A0A3E1NCM7)
  2 D-sedoheptulose 7-phosphate = D-glycero-alpha-D-manno-heptose 7-phosphate + D-glycero-beta-D-manno-heptose 7-phosphate [RHEA:27489]

Pathway: D-glycero-D-manno-heptose 7-phosphate biosynthesis (carbohydrate biosynthesis) in Deminuibacter soli.
